Pathway: Alanine, aspartate and glutamate metabolism - Streptomyces flavusporus
KEGG pathway sflu00250
Organism: Streptomyces flavusporus (Prokaryotes > Bacteria > Actinomycetota > Streptomyces)
Derived from the reference map by orthology, which does not show that the pathway is active here.
Only part of this genome's gene assignments is listed here.
Class: Metabolism > Amino acid metabolism

## Reactions
4-Aminobutanoate <=> Succinate semialdehyde. 4-Aminobutanoate + 2-Oxoglutarate <=> Succinate semialdehyde + L-Glutamate (R01648, EC 2.6.1.19). Catalysed by 4-aminobutyrate aminotransferase / (S)-3-amino-2-methylpropionate transaminase / 5-aminovalerate transaminase: gabT (ACKTSN_13700).
L-Glutamate <=> Ammonia + 2-Oxoglutarate. L-Glutamate + NAD+ + H2O <=> 2-Oxoglutarate + Ammonia + NADH + H+ (R00243, EC 1.4.1.2). Catalysed by glutamate dehydrogenase: ACKTSN_28850.
L-Glutamate <=> Ammonia + 2-Oxoglutarate. L-Glutamate + NADP+ + H2O <=> 2-Oxoglutarate + Ammonia + NADPH + H+ (R00248, EC 1.4.1.13). Catalysed by glutamate synthase (NADPH) large chain: gltB (ACKTSN_34345).
L-Glutamine + 2-Oxoglutarate => L-Glutamate. 2 L-Glutamate + NADP+ <=> L-Glutamine + 2-Oxoglutarate + NADPH + H+ (R00114, EC 1.4.1.13). Catalysed by glutamate synthase (NADPH) large chain: gltB.
L-Glutamine => Ammonia + L-Glutamate. L-Glutamine + H2O <=> L-Glutamate + Ammonia (R00256, EC 3.5.1.2, 6.3.5.5). Catalysed by carbamoyl-phosphate synthase large subunit: carB (ACKTSN_38105); carbamoyl-phosphate synthase small subunit: carA (ACKTSN_38100); phosphoribosylformylglycinamidine synthase subunit PurQ / glutaminase: purQ (ACKTSN_24520).
L-Glutamine => Carbamoyl phosphate. 2 ATP + L-Glutamine + HCO3- + H2O <=> 2 ADP + Orthophosphate + L-Glutamate + Carbamoyl phosphate (R00575, EC 6.3.5.5). Catalysed by carbamoyl-phosphate synthase large subunit: carB; carbamoyl-phosphate synthase small subunit: carA.
L-Glutamine => 5-Phosphoribosylamine. 5-Phosphoribosylamine + Diphosphate + L-Glutamate <=> L-Glutamine + 5-Phospho-alpha-D-ribose 1-diphosphate + H2O (R01072, EC 2.4.2.14). Catalysed by amidophosphoribosyltransferase: purF (ACKTSN_24540).
L-Alanine <=> Pyruvate. L-Alanine + 2-Oxoglutarate <=> Pyruvate + L-Glutamate (R00258, EC 2.6.1.2). Catalysed by alanine-synthesizing transaminase: ACKTSN_17500.
Pyruvate => L-Alanine. L-Alanine + NAD+ + H2O <=> Pyruvate + Ammonia + NADH + H+ (R00396, EC 1.4.1.1). Catalysed by alanine dehydrogenase: ald (ACKTSN_36210).
L-Aspartate => Fumarate. L-Aspartate <=> Fumarate + Ammonia (R00490, EC 4.3.1.1). Catalysed by aspartate ammonia-lyase: aspA (ACKTSN_43250).
N6-(1,2-Dicarboxyethyl)-AMP => Fumarate. N6-(1,2-Dicarboxyethyl)-AMP <=> Fumarate + AMP (R01083, EC 4.3.2.2). Catalysed by adenylosuccinate lyase: purB (ACKTSN_40520).
N-(L-Arginino)succinate => Fumarate. N-(L-Arginino)succinate <=> Fumarate + L-Arginine (R01086, EC 4.3.2.1). Catalysed by argininosuccinate lyase: argH (ACKTSN_37600).
